A KEGG organism pathway
Organism: Candidatus Blochmannia vicinus (nom. nud.) (Prokaryotes > Bacteria > Enterobacteria > Blochmanniella)
Derived from the reference map by orthology, which does not show that the pathway is active here.

Reactions:
- D-Glucose 1-phosphate <=> D-Glucose 6-phosphate (R08639, EC 5.4.2.2). Catalysed by phosphoglucomutase: M9408_03250.
- 1D-myo-Inositol 3-phosphate => myo-Inositol. 1D-myo-Inositol 3-phosphate + H2O <=> myo-Inositol + Orthophosphate (R01187, EC 3.1.3.25). Catalysed by myo-inositol-1(or 4)-monophosphatase: M9408_01045.

The pathway described above: Streptomycin biosynthesis - Candidatus Blochmannia vicinus (nom. nud.)
KEGG pathway bvx00521
Class: Metabolism > Biosynthesis of other secondary metabolites
